Glutathione metabolism in Vreelandella sulfidaeris

Class: Sulfur metabolism. Proteins placed by automatic annotation (unreviewed entries).

Member: glutathione gamma-glutamate hydrolase (EC 3.4.19.13); gamma-glutamyltransferase (EC 2.3.2.2). Genes: ggt (DQ400_10180, A0A365TNT5)
  glutathione + H2O = L-cysteinylglycine + L-glutamate [RHEA:28807]
  an S-substituted glutathione + H2O = an S-substituted L-cysteinylglycine + L-glutamate [RHEA:59468]
  an N-terminal (5-L-glutamyl)-[peptide] + an alpha-amino acid = 5-L-glutamyl amino acid + an N-terminal L-alpha-aminoacyl-[peptide] [RHEA:23904]
